One subsystem of EMBL GEMs Jeotgalibaca dankookensis EX 07, a genome-scale metabolic model of Jeotgalibaca dankookensis EX 07: 78 reactions and 43 genes.
The model file names no subsystems; reactions are grouped by the subsystem or pathway that their identifiers have in BiGG, VMH, KEGG or MetaCyc, so a group may be only a fragment of its pathway.

1. Adenylate kinase, EC 2.7.4.3
   AMP + ATP <-> 2 ADP  (cytosol)
   Genes: WP_062470722.1

2. Adentylate kinase (GTP), EC 2.7.4.4
   AMP + GTP <-> ADP + GDP  (cytosol)

3. Adenylate cyclase, EC 4.6.1.1
   ATP -> CAMP + Diphosphate  (cytosol)
   Genes: WP_062469647.1

4. 3',5'-cyclic-nucleotide phosphodiesterase, EC 3.1.4.53
   CAMP + H2O -> AMP + H+  (cytosol)
   Genes: WP_062467999.1

5. Adenosine kinase, EC 2.7.1.74
   Adenosine + ATP -> ADP + AMP + H+  (cytosol)
   Genes: WP_062468868.1

6. ATP amine hydrolysis (spontaneous), EC 3.5.4.18
   ATP + H+ + H2O -> ITP + Ammonium  (cytosol)
   Genes: none (spontaneous)

7. Adentylate kinase (ITP)
   AMP + ITP <-> ADP + IDP  (cytosol)

8. Nucleoside-triphosphatase (ITP), EC 3.6.1.5
   H2O + ITP -> H+ + IDP + Phosphate  (cytosol)
   Genes: WP_062467710.1

9. Nucleoside triphosphate pyrophosphorylase (itp), EC 3.6.1.8
   H2O + ITP -> H+ + IMP + Diphosphate  (cytosol)
   Genes: WP_062470845.1

10. Cytosine deaminase, EC 3.5.4.1
   Cytosine + H+ + H2O -> Ammonium + Uracil  (cytosol)
   Genes: WP_062471995.1 or WP_077795743.1

11. Deoxyuridine phosphorylase, EC 2.4.2.4
   Deoxyuridine + Phosphate <-> 2-Deoxy-D-ribose 1-phosphate + Uracil  (cytosol)
   Genes: WP_062468749.1 or WP_062472059.1

12. Purine-nucleoside phosphorylase (Deoxyadenosine), EC 2.4.2.1
   Deoxyadenosine + Phosphate <-> 2-Deoxy-D-ribose 1-phosphate + Adenine  (cytosol)
   Genes: WP_062470488.1 or WP_062472059.1

13. Purine-nucleoside phosphorylase (Deoxyguanosine), EC 2.4.2.4
   Deoxyguanosine + Phosphate <-> 2-Deoxy-D-ribose 1-phosphate + Guanine  (cytosol)
   Genes: WP_062470488.1 or WP_062472059.1

14. Purine-nucleoside phosphorylase (Deoxyinosine), EC 2.4.2.4
   Deoxyinosine + Phosphate <-> 2-Deoxy-D-ribose 1-phosphate + Hypoxanthine  (cytosol)
   Genes: WP_062470488.1 or WP_062472059.1

15. Thymidine phosphorylase, EC 2.4.2.4
   Phosphate + Thymidine <-> 2-Deoxy-D-ribose 1-phosphate + Thymine  (cytosol)
   Genes: WP_062468749.1

16. Hypoxanthine phosphoribosyltransferase (Hypoxanthine), EC 2.4.2.8
   Hypoxanthine + 5-Phospho-alpha-D-ribose 1-diphosphate -> IMP + Diphosphate  (cytosol)
   Genes: WP_062470829.1

17. Purine-nucleoside phosphorylase (Inosine), EC 2.4.2.15
   Inosine + Phosphate <-> Hypoxanthine + Alpha-D-Ribose 1-phosphate  (cytosol)
   Genes: WP_062470488.1 or WP_062472059.1

18. Purine-nucleoside phosphorylase (Adenosine), EC 2.4.2.1
   Adenosine + Phosphate <-> Adenine + Alpha-D-Ribose 1-phosphate  (cytosol)
   Genes: WP_062470488.1 or WP_062472059.1

19. Adenine deaminase, EC 3.5.4.2
   Adenine + H+ + H2O -> Hypoxanthine + Ammonium  (cytosol)
   Genes: WP_062469632.1

20. Adenine phosphoribosyltransferase, EC 2.4.2.8
   Adenine + 5-Phospho-alpha-D-ribose 1-diphosphate -> AMP + Diphosphate  (cytosol)
   Genes: WP_062469393.1 or WP_062470866.1

21. Purine-nucleoside phosphorylase (Guanosine), EC 2.4.2.15
   Guanosine + Phosphate <-> Guanine + Alpha-D-Ribose 1-phosphate  (cytosol)
   Genes: WP_062470488.1 or WP_062472059.1

22. Guanine phosphoribosyltransferase, EC 2.4.2.8
   Guanine + 5-Phospho-alpha-D-ribose 1-diphosphate -> GMP + Diphosphate  (cytosol)
   Genes: WP_062469393.1 or WP_062470829.1 or WP_062470866.1

23. Guanylate kinase (GMP:ATP), EC 2.7.4.8
   ATP + GMP <-> ADP + GDP  (cytosol)
   Genes: WP_062467745.1 or WP_062468548.1

24. Purine-nucleoside phosphorylase (Xanthosine), EC 2.4.2.1
   Phosphate + Xanthosine <-> Alpha-D-Ribose 1-phosphate + Xanthine  (cytosol)
   Genes: WP_062470488.1 or WP_062472059.1

25. Pyrimidine-nucleoside phosphorylase (uracil), EC 2.4.2.3
   Phosphate + Uridine <-> Alpha-D-Ribose 1-phosphate + Uracil  (cytosol)
   Genes: WP_062468749.1

26. Uracil phosphoribosyltransferase, EC 2.4.2.9
   5-Phospho-alpha-D-ribose 1-diphosphate + Uracil -> Diphosphate + UMP  (cytosol)
   Genes: WP_062469099.1 or WP_077795739.1

27. 5'-nucleotidase (UMP), EC 3.1.3.5
   H2O + UMP -> Phosphate + Uridine  (cytosol)
   Genes: WP_062468329.1

28. Uridine kinase  ATPUridine, EC 2.7.1.48
   ATP + Uridine -> ADP + H+ + UMP  (cytosol)
   Genes: WP_062467659.1

29. UMP kinase, EC 2.7.4.4
   ATP + UMP <-> ADP + UDP  (cytosol)
   Genes: WP_062468470.1 or WP_077795737.1

30. Uridine kinase (GTP:Uridine), EC 2.7.1.48
   GTP + Uridine -> GDP + H+ + UMP  (cytosol)
   Genes: WP_062467659.1

31. Xanthine phosphoribosyltransferase, EC 2.4.2.8
   5-Phospho-alpha-D-ribose 1-diphosphate + Xanthine -> Diphosphate + Xanthosine 5'-phosphate  (cytosol)
   Genes: WP_062469302.1

32. Cytidine deaminase, EC 3.5.4.5
   Cytidine + H+ + H2O -> Ammonium + Uridine  (cytosol)
   Genes: WP_062469029.1

33. ATP:cytidine 5'-phosphotransferase, EC 2.7.1.48
   ATP + Cytidine -> ADP + CMP + H+  (cytosol)
   Genes: WP_062467659.1

34. Cytidine kinase (GTP), EC 2.7.1.48
   Cytidine + GTP -> CMP + GDP + H+  (cytosol)
   Genes: WP_062467659.1

35. Cytidylate kinase (CMP), EC 2.7.4.25
   ATP + CMP <-> ADP + CDP  (cytosol)
   Genes: WP_062468470.1

36. Pyruvate kinase(4), EC 2.7.1.40
   CDP + H+ + Phosphoenolpyruvate -> CTP + Pyruvate  (cytosol)

37. Nucleoside-triphosphatase (CTP), EC 3.6.1.5
   CTP + H2O -> CDP + H+ + Phosphate  (cytosol)
   Genes: WP_062467710.1

38. Ribonucleoside-diphosphate reductase (CDP), EC 1.17.4.1
   CDP + Reduced thioredoxin -> DCDP + H2O + Oxidized thioredoxin  (cytosol)
   Genes: WP_062470624.1 or WP_062471857.1 or (WP_062471185.1 and WP_062471188.1)

39. Cytidylate kinase (dCMP), EC 2.7.4.25
   ATP + DCMP <-> ADP + DCDP  (cytosol)
   Genes: WP_062468470.1

40. Nucleoside triphosphate pyrophosphorylase (ctp), EC 3.6.1.8
   CTP + H2O -> CMP + H+ + Diphosphate  (cytosol)
   Genes: WP_062470845.1

41. Ribonucleoside triphosphate reductase  CTP, EC 1.17.4.2
   CTP + Reduced thioredoxin -> DCTP + H2O + Oxidized thioredoxin  (cytosol)
   Genes: WP_077795697.1 or WP_077795833.1

42. Nucleoside triphosphate pyrophosphorylase (dctp), EC 3.6.1.65
   DCTP + H2O -> DCMP + H+ + Diphosphate  (cytosol)
   Genes: WP_062470845.1

43. Deoxycytidine deaminase, EC 3.5.4.5
   Deoxycytidine + H+ + H2O -> Deoxyuridine + Ammonium  (cytosol)
   Genes: WP_062469029.1

44. Deoxyuridine kinase (ATP:Deoxyuridine), EC 2.7.1.21
   ATP + Deoxyuridine -> ADP + DUMP + H+  (cytosol)
   Genes: WP_062469087.1

45. 5'-nucleotidase (dUMP), EC 3.1.3.89
   DUMP + H2O -> Deoxyuridine + Phosphate  (cytosol)
   Genes: WP_062468329.1

46. Thymidylate synthase, EC 2.1.1.45
   DUMP + 5,10-Methylenetetrahydrofolate -> 7,8-Dihydrofolate + DTMP  (cytosol)
   Genes: WP_062470503.1

47. DTMP kinase, EC 2.7.4.9
   ATP + DTMP <-> ADP + DTDP  (cytosol)
   Genes: WP_062471133.1

48. Nucleoside-diphosphate kinase (ATP:dTDP), EC 2.7.4.6
   ATP + DTDP <-> ADP + DTTP  (cytosol)

49. Nucleoside triphosphate pyrophosphorylase (dttp), EC 3.6.1.19
   DTTP + H2O -> DTMP + H+ + Diphosphate  (cytosol)
   Genes: WP_062470845.1

50. 5'-nucleotidase (dTMP), EC 3.1.3.89
   DTMP + H2O -> Phosphate + Thymidine  (cytosol)
   Genes: WP_062468329.1

51. Thymidine kinase (ATP:thymidine), EC 2.7.1.21
   ATP + Thymidine -> ADP + DTMP + H+  (cytosol)
   Genes: WP_062469087.1

52. Uridylate kinase (dUMP), EC 2.7.4.9
   ATP + DUMP <-> ADP + DUDP  (cytosol)
   Genes: WP_062468470.1 or WP_062471133.1 or WP_077795737.1

53. Diguanylate cyclase
   2 GTP -> 2 Diphosphate + Cyclic diguanosine monophosphate  (cytosol)
   Genes: WP_062467814.1 or WP_062467915.1 or WP_062469308.1 or WP_077795839.1

54. GTP amine hydrolysis (spontaneous)
   GTP + H+ + H2O -> Ammonium + XTP  (cytosol)
   Genes: none (spontaneous)

55. Nucleoside triphosphate pyrophosphorylase (xtp), EC 3.6.1.66
   H2O + XTP -> H+ + Diphosphate + Xanthosine 5'-phosphate  (cytosol)
   Genes: WP_077795753.1

56. Inosine hydrolase, EC 3.2.2.8
   H2O + Inosine -> Hypoxanthine + D-Ribose  (cytosol)
   Genes: WP_062469711.1

57. Linear diguanylate phosphodiesterase
   H2O + 5-Phosphoguanylyl(3->5)guanosine -> 2 GMP + H+  (cytosol)

58. Nicotinate-nucleotide adenylyltransferase, EC 2.7.7.18
   ATP + H+ + Nicotinate D-ribonucleotide <-> Deamino-NAD+ + Diphosphate  (cytosol)
   Genes: WP_062471301.1

59. Nucleoside-triphosphatase (GTP), EC 3.6.5.6
   GTP + H2O -> GDP + H+ + Phosphate  (cytosol)
   Genes: WP_062467710.1

60. Nucleoside triphosphate pyrophosphorylase (gtp), EC 3.6.1.8
   GTP + H2O -> GMP + H+ + Diphosphate  (cytosol)
   Genes: WP_062470845.1

61. Nucleoside triphosphate pyrophosphorylase (atp), EC 3.6.1.8
   ATP + H2O -> AMP + H+ + Diphosphate  (cytosol)
   Genes: WP_062470845.1

62. Nucleoside triphosphate pyrophosphorylase (utp), EC 3.6.1.8
   H2O + UTP -> H+ + Diphosphate + UMP  (cytosol)
   Genes: WP_062470845.1

63. Ribonucleoside-diphosphate reductase (ADP), EC 1.17.4.1
   ADP + Reduced thioredoxin -> DADP + H2O + Oxidized thioredoxin  (cytosol)
   Genes: WP_062470624.1 or WP_062471857.1

64. Deoxyadenylate kinase, EC 2.7.4.3
   ATP + DAMP <-> ADP + DADP  (cytosol)
   Genes: WP_062470722.1 or WP_077795875.1

65. Ribonucleoside-diphosphate reductase (GDP), EC 1.17.4.1
   GDP + Reduced thioredoxin -> DGDP + H2O + Oxidized thioredoxin  (cytosol)
   Genes: WP_062470624.1 or WP_062471857.1 or (WP_062471185.1 and WP_062471188.1)

66. Deoxyguanylate kinase (dGMP:ATP), EC 2.7.4.8
   ATP + DGMP <-> ADP + DGDP  (cytosol)
   Genes: WP_062467745.1 or WP_062468548.1

67. Nucleoside-diphosphate kinase (ATP:dGDP), EC 2.7.4.6
   ATP + DGDP <-> ADP + DGTP  (cytosol)

68. Nucleoside triphosphate pyrophosphorylase (dgtp), EC 3.6.1.19
   DGTP + H2O -> DGMP + H+ + Diphosphate  (cytosol)
   Genes: WP_062470845.1

69. Ribonucleoside-diphosphate reductase (UDP), EC 1.17.4.1
   Reduced thioredoxin + UDP -> DUDP + H2O + Oxidized thioredoxin  (cytosol)
   Genes: WP_062470624.1 or WP_062471857.1

70. Ribonucleoside triphosphate reductase  ATP, EC 1.17.4.2
   ATP + Reduced thioredoxin -> DATP + H2O + Oxidized thioredoxin  (cytosol)
   Genes: WP_077795697.1 or WP_077795833.1

71. DATP amine hydrolysis (spontaneous)
   DATP + H+ + H2O -> DITP + Ammonium  (cytosol)
   Genes: none (spontaneous)

72. Nucleoside triphosphate pyrophosphorylase (ditp), EC 3.6.1.66
   DITP + H2O -> DIMP + H+ + Diphosphate  (cytosol)
   Genes: WP_062470845.1 or WP_077795753.1

73. 5'-nucleotidase (dIMP)
   DIMP + H2O -> Deoxyinosine + Phosphate  (cytosol)

74. Nucleoside triphosphate pyrophosphorylase (datp), EC 3.6.1.19
   DATP + H2O -> DAMP + H+ + Diphosphate  (cytosol)
   Genes: WP_062470845.1

75. Ribonucleoside triphosphate reductase  GTP, EC 1.17.4.2
   GTP + Reduced thioredoxin -> DGTP + H2O + Oxidized thioredoxin  (cytosol)
   Genes: WP_077795697.1 or WP_077795833.1

76. Ribonucleoside triphosphate reductase  UTP, EC 1.17.4.2
   Reduced thioredoxin + UTP -> DUTP + H2O + Oxidized thioredoxin  (cytosol)
   Genes: WP_077795697.1 or WP_077795833.1

77. DUTP diphosphatase, EC 3.6.1.23
   DUTP + H2O -> DUMP + H+ + Diphosphate  (cytosol)
   Genes: WP_062470037.1

78. Xanthosine hydrolase, EC 3.2.2.1
   H2O + Xanthosine -> D-Ribose + Xanthine  (cytosol)
   Genes: WP_062469711.1

Subsystem: Nucleotide Salvage Pathway